Organism: Terribacillus goriensis MP602, genome GCF_000725365.1 (Bacilli); 11 of 16 orthologous groups of one pathway present.

- GltA, Citrate synthase (COG0372; EC 2.3.3.16): GZ22_RS10400 (WP_038562178.1, 372 aa), GZ22_RS16085 (WP_038564673.1, 275 aa)
- AcnA, Aconitase A (COG1048; EC 4.2.1.3): GZ22_RS07145 (WP_038560500.1, 902 aa)
- Icd, Isocitrate dehydrogenase (COG0538; EC 1.1.1.42): GZ22_RS10395 (WP_038562174.1, 423 aa)
- LeuB, Isocitrate dehydrogenase (COG0473; EC 1.1.1.42): GZ22_RS05670 (WP_038559717.1, 361 aa), GZ22_RS12260 (WP_038562944.1, 352 aa)
- SucA, 2-oxoglutarate dehydrogenase complex, dehydrogenase (E1) component (COG0567; EC 1.2.4.2): GZ22_RS04355 (WP_038559096.1, 948 aa)
- SucD, Succinyl-CoA synthetase, alpha subunit (COG0074; EC 6.2.1.5): GZ22_RS06510 (WP_038560150.1, 300 aa)
- SucC, Succinyl-CoA synthetase, beta subunit (COG0045; EC 6.2.1.5): GZ22_RS06505 (WP_038560147.1, 386 aa)
- SdhA, Succinate dehydrogenase, flavoprotein subunit (COG1053; EC 1.3.5.1): GZ22_RS10165 (WP_038562058.1, 589 aa)
- SdhB/FrdB, Succinate dehydrogenase, Fe-S protein subunit (COG0479; EC 1.3.5.1): GZ22_RS10160 (WP_038562055.1, 258 aa)
- FumC, Fumarase hydratase, class II (COG0114; EC 4.2.1.2): GZ22_RS03125 (WP_038558573.1, 462 aa), GZ22_RS04560 (WP_038559195.1, 461 aa)
- Mdh, Malate dehydrogenase (COG0039; EC 1.1.1.37): GZ22_RS02070 (WP_099046375.1, 319 aa), GZ22_RS10390 (WP_038562171.1, 312 aa)
Not found in this genome: AcnB (COG1049), IcdM (COG2838), TtdA (COG1951), FumA (COG1838), AllD (COG2055)

Pathway or system: TCA cycle.
